Coenzyme A biosynthesis in Brevibacterium casei S18

Class: Cofactor biosynthesis. Proteins placed by automatic annotation (unreviewed entries).

Sub-pathway: CoA from (R)-pantothenate
Step 1 of 5: pantothenate kinase (EC 2.7.1.33). Genes: coaA (C272_03910, K9AMP2)
  (R)-pantothenate + ATP = (R)-4'-phosphopantothenate + ADP + H(+) [RHEA:16373]
Step 3 of 5: phosphopantothenoylcysteine decarboxylase (EC 4.1.1.36); phosphopantothenate--cysteine ligase (CTP) (EC 6.3.2.5). Genes: coaBC (C272_06880, K9AL02)
  N-[(R)-4-phosphopantothenoyl]-L-cysteine + H(+) = (R)-4'-phosphopantetheine + CO2 [RHEA:16793]
  (R)-4'-phosphopantothenate + L-cysteine + CTP = N-[(R)-4-phosphopantothenoyl]-L-cysteine + CMP + diphosphate + H(+) [RHEA:19397]
Step 4 of 5: pantetheine-phosphate adenylyltransferase (EC 2.7.7.3). Genes: coaD (C272_09454, K9ALN4)
  (R)-4'-phosphopantetheine + ATP + H(+) = 3'-dephospho-CoA + diphosphate [RHEA:19801]
Step 5 of 5: dephospho-CoA kinase (EC 2.7.1.24). Genes: coaE (C272_07035, K9B2K2)
  3'-dephospho-CoA + ATP = ADP + CoA + H(+) [RHEA:18245]
